Organism: Methylophilus rhizosphaerae. Proteins placed by automatic annotation (unreviewed entries).

Sub-pathway: (R)-pantoate from 3-methyl-2-oxobutanoate
Step 1 of 2: 3-methyl-2-oxobutanoate hydroxymethyltransferase (EC 2.1.2.11). Genes: panB (SAMN05192566_1788, A0A1G9D514)
  (6R)-5,10-methylene-5,6,7,8-tetrahydrofolate + 3-methyl-2-oxobutanoate + H2O = 2-dehydropantoate + (6S)-5,6,7,8-tetrahydrofolate [RHEA:11824]

Sub-pathway: beta-alanine from L-aspartate
Step 1 of 1: aspartate 1-decarboxylase (EC 4.1.1.11). Genes: panD (SAMN05192566_0573, A0A1G8ZXK7)
  L-aspartate + H(+) = beta-alanine + CO2 [RHEA:19497]

Sub-pathway: (R)-pantothenate from (R)-pantoate and beta-alanine
Step 1 of 1: pantoate--beta-alanine ligase (AMP-forming) (EC 6.3.2.1). Genes: panC (SAMN05192566_0574, A0A1G8ZZH6)
  (R)-pantoate + beta-alanine + ATP = (R)-pantothenate + AMP + diphosphate + H(+) [RHEA:10912]

Pathway: (R)-pantothenate biosynthesis (cofactor biosynthesis) in Methylophilus rhizosphaerae.
